FAD biosynthesis in Porphyromonas catoniae ATCC 51270

Class: Cofactor biosynthesis. Proteins placed by automatic annotation (unreviewed entries).

Sub-pathway: FAD from FMN
Step 1 of 1: FAD synthase (EC 2.7.7.2); riboflavin kinase (EC 2.7.1.26). Genes: ribF (HMPREF0636_1620, Z4WT98)
  FMN + ATP + H(+) = FAD + diphosphate [RHEA:17237]
  riboflavin + ATP = FMN + ADP + H(+) [RHEA:14357]
